DTMP biosynthesis via salvage pathway in Sphingomonas cavernae

Class: Pyrimidine metabolism. Proteins placed by automatic annotation (unreviewed entries).

Sub-pathway: dTMP from thymine
Step 1 of 2: thymidine phosphorylase (EC 2.4.2.4); pyrimidine-nucleoside phosphorylase (EC 2.4.2.2). Genes: deoA (D3876_16795, A0A418W6I4)
  thymidine + phosphate = 2-deoxy-alpha-D-ribose 1-phosphate + thymine [RHEA:16037]
